Glyoxylate cycle in Alterirhizorhabdus solaris

Class: Carbohydrate metabolism. Proteins placed by automatic annotation (unreviewed entries).

Sub-pathway: (S)-malate from isocitrate
Step 2 of 2: malate synthase (EC 2.3.3.9). Genes: glcB (FOY91_05055, A0A558R9R3)
  glyoxylate + acetyl-CoA + H2O = (S)-malate + CoA + H(+) [RHEA:18181]
